# Protein biosynthesis > aminoacyl-tRNA synthetase activities > alanine-tRNA ligase

Organism: Punica granatum
Source: MapMan bin assignment (PLAZA 5.0)

Genes assigned to this bin (2):
- PGR044G0467
- PGR142G1779

Identifier: 17.2.1
Parent bin: Protein biosynthesis > aminoacyl-tRNA synthetase activities
